Dimethylallyl diphosphate biosynthesis in Antarcticimicrobium luteum

Class: Isoprenoid biosynthesis. Proteins placed by automatic annotation (unreviewed entries).

Sub-pathway: dimethylallyl diphosphate from (2E)-4-hydroxy-3-methylbutenyl diphosphate
Step 1 of 1: 4-hydroxy-3-methylbut-2-enyl diphosphate reductase (EC 1.17.7.4). Genes: ispH (E1832_11655, A0A4R5V4B7)
  dimethylallyl diphosphate + 2 oxidized [2Fe-2S]-[ferredoxin] + H2O = (2E)-4-hydroxy-3-methylbut-2-enyl diphosphate + 2 reduced [2Fe-2S]-[ferredoxin] + 2 H(+) [RHEA:24825]
  isopentenyl diphosphate + 2 oxidized [2Fe-2S]-[ferredoxin] + H2O = (2E)-4-hydroxy-3-methylbut-2-enyl diphosphate + 2 reduced [2Fe-2S]-[ferredoxin] + 2 H(+) [RHEA:24488]

Sub-pathway: dimethylallyl diphosphate from isopentenyl diphosphate
Step 1 of 1: isopentenyl-diphosphate Delta-isomerase (EC 5.3.3.2). Genes: idi (E1832_04360, A0A4R5VGU7)
  isopentenyl diphosphate = dimethylallyl diphosphate [RHEA:23284]
